Organism: Zea mays
Source: MapMan bin assignment (PLAZA 5.0)

Genes assigned to this bin (1):
- LOC100194375 (uncharacterized LOC100194375)

MapMan bin: Protein biosynthesis > translation initiation > Pre-Initiation Complex (PIC) module > eIF2 Met-tRNA binding factor activity > eIF2-GDP recycling complex (eIF2B) > component eIF2B-gamma
Identifier: 17.4.1.2.3.3
Parent bin: Protein biosynthesis > translation initiation > Pre-Initiation Complex (PIC) module > eIF2 Met-tRNA binding factor activity > eIF2-GDP recycling complex (eIF2B)
